Oxidative phosphorylation in Streptomyces klenkii

Class: Energy metabolism. Proteins placed by automatic annotation (unreviewed entries).

Member: cytochrome-c oxidase (EC 7.1.1.9). Genes: ctaD (D7231_25625, A0A3B0AZD8), ctaD (D7231_23170, A0A3B0BD25), ctaD (D7231_08220, A0A3B0BSN8)
  4 Fe(II)-[cytochrome c] + O2 + 8 H(+)(in) = 4 Fe(III)-[cytochrome c] + 2 H2O + 4 H(+)(out) [RHEA:11436]
